Organism: Nelumbo nucifera

Inferred computationally, by protein orthology, from the curated rice pathway; names of forms and residue numbers follow that pathway's proteins.

Steps (the source gives no order; links and order are inferred where one step's product is used by another):

Reaction 1: Nuclear uptake of JAZ
Inputs: JAZ [cytosol]
Outputs: JAZ [nucleoplasm]
Where:
  JAZ = any of Homologues of JAZ (Os02g0148500), Homologues of JAZ (Os03g0180800), Homologues of JAZ (Os03g0180900), Homologues of JAZ (Os03g0684000), NNU_00012-RA
  Homologues of JAZ (Os02g0148500) = any of NNU_12892-RA, NNU_21190-RA, NNU_05201-RA
  Homologues of JAZ (Os03g0180800) = any of NNU_20686-RA, NNU_17425-RA
  Homologues of JAZ (Os03g0180900) = any of NNU_11760-RA, NNU_10684-RA, NNU_05052-RA
  Homologues of JAZ (Os03g0684000) = any of NNU_05209-RA, NNU_12891-RA
Next: step 2, step 8

Reaction 2: JAZ binds MYC like
Inputs: JAZ + Homologues of MYC2
Outputs: JAZ/MYC complex
Takes place in: nucleoplasm
Where:
  Homologues of MYC2 = any of NNU_24098-RA, NNU_21081-RA
  JAZ/MYC complex = complex of JAZ, Homologues of MYC2
Next: step 3, step 7

Reaction 3: JAZ/MYC binds NINJA
Inputs: JAZ/MYC complex + NINJA
Outputs: JAZ/MYC/NINJA complex
Takes place in: nucleoplasm
Where:
  NINJA = any of Homologues of NINJA (Os03g0419100), NNU_26092-RA
  Homologues of NINJA (Os03g0419100) = any of NNU_04475-RA, NNU_07427-RA
  JAZ/MYC/NINJA complex = complex of JAZ/MYC complex, NINJA
Next: step 4

Reaction 4: JAZ/MYC/NINJA binds TPL
Inputs: JAZ/MYC/NINJA complex + Homologues of TPL/TPR2
Outputs: JAZ/MYC/NINJA/TPL complex
Takes place in: nucleoplasm
Where:
  Homologues of TPL/TPR2 = any of NNU_23732-RA, NNU_10960-RA, NNU_23207-RA, NNU_26441-RA, NNU_11373-RA, NNU_11217-RA, NNU_13978-RA, NNU_08457-RA, NNU_26522-RA
  JAZ/MYC/NINJA/TPL complex = complex of JAZ/MYC/NINJA complex, Homologues of TPL/TPR2
Next: step 5

Reaction 5: JAZ/MYC/NINJA/TPL binds HDA19
Inputs: JAZ/MYC/NINJA/TPL complex + Homologues of HDA19 (OS02G0214900)
Outputs: JAZ/MYC/NINJA/TPL - HDA19
Takes place in: nucleoplasm
Where:
  Homologues of HDA19 (OS02G0214900) = any of NNU_24091-RA, NNU_02283-RA, NNU_10133-RA, NNU_21935-RA
  JAZ/MYC/NINJA/TPL - HDA19 = complex of JAZ/MYC/NINJA/TPL complex, Homologues of HDA19 (OS02G0214900)
Next: step 6

Reaction 6: MYC induced transcription of JA induced genes
Inputs: Homologues of MYC2
Outputs: MYC induced transcription
Takes place in: nucleoplasm
Inhibitors (-): JAZ/MYC/NINJA/TPL - HDA19

Reaction 7: Transcription of OsOPR
Inputs: NNU_17372-RA
Outputs: Transcription of OsOPR
Takes place in: nucleoplasm
Positive regulators: Homologues of MYC2
Inhibitors (-): JAZ/MYC complex

Reaction 8: SLR1 (Os03g0707600) [cytosol] Transcription repression by SLR1 [nucleoplasm]
Inputs: Homologues of SLR1 (Os03g0707600) [cytosol]
Outputs: Transcription repression by SLR1 [nucleoplasm]
Inhibitors (-): JAZ [nucleoplasm]
Where:
  Homologues of SLR1 (Os03g0707600) = any of NNU_03991-RA, NNU_21567-RA, NNU_17397-RA, NNU_26305-RA

Reaction 9: Jasmonate conjugation
Inputs: (-)-jasmonate + ATP + L-Ile
Outputs: Jasmonyl-isoleucine + AMP + PPi
Takes place in: cytosol
Catalysed by: Jasmonyl-isoleucine synthetase, ligase activity, forming carbon-nitrogen bonds (EC 6.3)
Where:
  L-Ile = L-isoleucine zwitterion
  Jasmonyl-isoleucine = (-)-Jasmonoyl-L-isoleucine
  Jasmonyl-isoleucine synthetase = any of Homologues of JAR1 (Os01g0221100), NNU_06841-RA
  Homologues of JAR1 (Os01g0221100) = any of NNU_02472-RA, NNU_01456-RA
Next: step 10

Reaction 10: COI1 binds JA-Ile conjugate
Inputs: Homologues of Os03g0265500 [cytosol] + Jasmonyl-isoleucine [cytosol]
Outputs: COI1 bound to JA-Ile [cytoplasm]
Where:
  Homologues of Os03g0265500 = any of NNU_18599-RA, NNU_03762-RA
  COI1 bound to JA-Ile = complex of jasmonoyl-isoleucine, Homologues of Os03g0265500
  jasmonoyl-isoleucine = (-)-Jasmonoyl-L-isoleucine
Next: step 11

Reaction 11: Ubiquitination and proteosomal degradation of JAZ
Inputs: JAZ
Takes place in: cytosol
Positive regulators: COI1 bound to JA-Ile [cytoplasm]

Reaction 12: Nuclear uptake of JAV1
Inputs: NNU_10904-RA [cytosol]
Outputs: NNU_10904-RA [nucleoplasm]
Next: step 13

Reaction 13: JAV1 binds WRKY
Inputs: NNU_10904-RA + Homologues of WRKY72 (Os11g0490900)
Outputs: JAV1 - WRKY
Takes place in: nucleoplasm
Where:
  Homologues of WRKY72 (Os11g0490900) = any of NNU_02028-RA, NNU_11881-RA, NNU_23618-RA, NNU_22208-RA, NNU_01372-RA
  JAV1 - WRKY = complex of NNU_10904-RA, Homologues of WRKY72 (Os11g0490900)

Reaction 14: Ubiquitination and proteosomal degradation of JAV1
Inputs: NNU_10904-RA
Takes place in: cytosol

Reaction 15: EIN3/EILI [cytosol] EIN3/EIL1 induced transcription [nucleoplasm]
Inputs: Homologues of EIN3/EILI (Os07g0685700) [cytosol]
Outputs: EIN3/EIL1 induced transcription [nucleoplasm]
Where:
  Homologues of EIN3/EILI (Os07g0685700) = any of NNU_16885-RA, NNU_00027-RA, NNU_02585-RA, NNU_19909-RA, NNU_01141-RA

Reaction 16: Transcription of PDF 2.1 like
Outputs: Homologues of PDF2.1 Like (Os03g0130300)
Takes place in: nucleoplasm
Positive regulators: ORA59/ERF Like
Where:
  Homologues of PDF2.1 Like (Os03g0130300) = any of NNU_03275-RA, NNU_17702-RA, NNU_01253-RA
  ORA59/ERF Like = any of Homologues of ORA59/ERF Like (Os03g0860100), Homologues of ORA59/ERF Like (Os03g0150200)
  Homologues of ORA59/ERF Like (Os03g0860100) = any of NNU_03444-RA, NNU_10421-RA
  Homologues of ORA59/ERF Like (Os03g0150200) = any of NNU_14844-RA, NNU_10422-RA, NNU_03453-RA, NNU_03449-RA, NNU_10423-RA, NNU_03448-RA, NNU_03447-RA

Reaction 17: ORA59/ERF Like [nucleoplasm] upregulation of ERF [nucleoplasm]
Inputs: ORA59/ERF Like
Outputs: upregulation of ERF
Takes place in: nucleoplasm
Positive regulators: Homologues of EIN3/EILI (Os07g0685700) [cytosol]

Genes (62): NNU_00012-RA, NNU_00027-RA, NNU_01141-RA, NNU_01253-RA, NNU_01372-RA, NNU_01456-RA, NNU_02028-RA, NNU_02283-RA, NNU_02472-RA, NNU_02585-RA, NNU_03275-RA, NNU_03444-RA, NNU_03447-RA, NNU_03448-RA, NNU_03449-RA, NNU_03453-RA, NNU_03762-RA, NNU_03991-RA, NNU_04475-RA, NNU_05052-RA, NNU_05201-RA, NNU_05209-RA, NNU_06841-RA, NNU_07427-RA, NNU_08457-RA, NNU_10133-RA, NNU_10421-RA, NNU_10422-RA, NNU_10423-RA, NNU_10684-RA, NNU_10904-RA, NNU_10960-RA, NNU_11217-RA, NNU_11373-RA, NNU_11760-RA, NNU_11881-RA, NNU_12891-RA, NNU_12892-RA, NNU_13978-RA, NNU_14844-RA, NNU_16885-RA, NNU_17372-RA, NNU_17397-RA, NNU_17425-RA, NNU_17702-RA, NNU_18599-RA, NNU_19909-RA, NNU_20686-RA, NNU_21081-RA, NNU_21190-RA, NNU_21567-RA, NNU_21935-RA, NNU_22208-RA, NNU_23207-RA, NNU_23618-RA, NNU_23732-RA, NNU_24091-RA, NNU_24098-RA, NNU_26092-RA, NNU_26305-RA, NNU_26441-RA, NNU_26522-RA

Pathway: Jasmonic acid signaling
Plant Reactome R-NNU-6787011

Part of: Hormone signaling, transport, and metabolism